Streptomycin biosynthesis - Sphingobium wenxiniae
KEGG pathway sbd00521
Organism: Sphingobium wenxiniae (Prokaryotes > Bacteria > Alphaproteobacteria > Sphingobium)
Derived from the reference map by orthology, which does not show that the pathway is active here.
Class: Metabolism > Biosynthesis of other secondary metabolites

Reactions
  D-Glucose 1-phosphate <=> D-Glucose 6-phosphate (R08639, EC 5.4.2.2). Catalysed by phosphoglucomutase: ATN00_13575.
  1D-myo-Inositol 3-phosphate => myo-Inositol. 1D-myo-Inositol 3-phosphate + H2O <=> myo-Inositol + Orthophosphate (R01187, EC 3.1.3.25). Catalysed by myo-inositol-1(or 4)-monophosphatase: ATN00_03300, ATN00_16810.
  D-Glucose => D-Glucose 6-phosphate. ATP + D-Glucose <=> ADP + D-Glucose 6-phosphate (R00299, EC 2.7.1.2). Catalysed by glucokinase: ATN00_11675.
